A KEGG organism pathway
Organism: Legionella lansingensis (Prokaryotes > Bacteria > other Gammaproteobacteria > Legionella)
Derived from the reference map by orthology, which does not show that the pathway is active here.

Reactions:
Benzoyl phosphate => Benzoate. Benzoyl phosphate + H2O <=> Benzoate + Orthophosphate (R01421, EC 3.6.1.7). Catalysed by acylphosphatase: acyP (44548918_01120).
Phenol => 4-Hydroxybenzoate. 4-Hydroxybenzoate <=> Phenol + CO2 (R01238, EC 4.1.1.61). Catalysed by flavin prenyltransferase: ubiX (44548918_01907).

Name of this pathway: Aminobenzoate degradation - Legionella lansingensis
KEGG pathway llg00627
Class: Metabolism > Xenobiotics biodegradation and metabolism
